Valine, leucine, and isoleucine metabolism in Actinomyces urinae Marseille P2225
Subsystem of EMBL GEMs Actinomyces urinae Marseille P2225, a genome-scale metabolic model of Actinomyces urinae Marseille P2225. It holds 10 reactions and 6 genes.
The model file names no subsystems; reactions are grouped by the subsystem or pathway that their identifiers have in BiGG, VMH, KEGG or MetaCyc, so a group may be only a fragment of its pathway.

- H+ + 2 Pyruvate → (S)-2-Acetolactate + CO2 in the cytosol. Acetolactate synthase (EC 2.2.1.6), encoded by WP_072340268.1 and WP_072340271.1.
- (R)-2,3-Dihydroxy-3-methylbutanoate + NADP+ ⇌ (S)-2-Acetolactate + H+ + NADPH in the cytosol. Ketol-acid reductoisomerase (2,3-dihydroxy-3-methylbutanoate) (EC 1.1.1.86), encoded by WP_072340274.1.
- (R)-2,3-Dihydroxy-3-methylbutanoate → 3-Methyl-2-oxobutanoate + H2O in the cytosol. Dihydroxy-acid dehydratase (2,3-dihydroxy-3-methylbutanoate) (EC 4.2.1.9), encoded by WP_072340281.1.
- 2-Oxoglutarate + L-Valine ⇌ 3-Methyl-2-oxobutanoate + L-Glutamate in the cytosol. Valine transaminase (EC 2.6.1.6), encoded by WP_072340279.1.
- 2-Oxoglutarate + L-Isoleucine ⇌ (S)-3-Methyl-2-oxopentanoate + L-Glutamate in the cytosol. Isoleucine transaminase (EC 2.6.1.42), encoded by WP_072340279.1.
- 2-Oxoglutarate + L-Leucine ⇌ 4-Methyl-2-oxopentanoate + L-Glutamate in the cytosol. Leucine transaminase (EC 2.6.1.67), encoded by WP_072340279.1.
- L-Threonine → 2-Oxobutanoate + Ammonium in the cytosol. L-threonine deaminase (EC 4.3.1.19), encoded by WP_072344754.1.
- 2-Oxobutanoate + H+ + Pyruvate → (S)-2-Aceto-2-hydroxybutanoate + CO2 in the cytosol. 2-aceto-2-hydroxybutanoate synthase (EC 2.2.1.6), no gene assigned.
- (S)-2-Aceto-2-hydroxybutanoate + H+ + NADPH ⇌ (R)-2,3-Dihydroxy-3-methylpentanoate + NADP+ in the cytosol. Ketol-acid reductoisomerase (2-Acetolactate) (EC 1.1.1.86), encoded by WP_072340274.1.
- (R)-2,3-Dihydroxy-3-methylpentanoate → (S)-3-Methyl-2-oxopentanoate + H2O in the cytosol. Dihydroxy-acid dehydratase (2,3-dihydroxy-3-methylpentanoate) (EC 4.2.1.9), encoded by WP_072340281.1.